Heme biosynthesis in Brachyspira intermedia PWSA

Genome GCF_000223215.1 (Spirochaetota); 4 of 14 orthologous groups present.

- GlnS, Glutamyl-tRNA synthetase (COG0008; EC 6.1.1.17): BINT_RS05455 (WP_014487552.1, 481 aa)
  tRNA(Glu) + L-glutamate + ATP = L-glutamyl-tRNA(Glu) + AMP + diphosphate
- HemN, Coproporphyrinogen III oxidase, SAM-dependent (COG0635; EC 1.3.98.3): BINT_RS02930 (WP_014487066.1, 317 aa), BINT_RS12765 (WP_041177481.1, 163 aa)
  coproporphyrinogen III + 2 S-adenosyl-L-methionine = protoporphyrinogen IX + 2 5'-deoxyadenosine + 2 L-methionine + 2 CO2
- FldA, Protoporphyrinogen IX dehydrogenase (menaquionone) (COG0716; EC 1.3.5.3): BINT_RS00270 (WP_014486543.1, 275 aa), BINT_RS01780 (WP_014486849.1, 313 aa), BINT_RS03875 (WP_014487251.1, 143 aa), BINT_RS05630 (WP_014487584.1, 237 aa), BINT_RS05635 (WP_014487585.1, 176 aa), BINT_RS05740 (WP_014487606.1, 172 aa), BINT_RS06315 (WP_014487723.1, 167 aa), BINT_RS10595 (WP_014488574.1, 256 aa)
  protoporphyrinogen IX + 3 a quinone = protoporphyrin IX + 3 a quinol
- HemH, Protoheme ferro-lyase (ferrochelatase) (COG0276; EC 4.99.1.1): BINT_RS04680 (WP_014487402.1, 331 aa)
Not found in this genome: HemA (COG0373), HemL (COG0001), HemB (COG0113), HemC (COG0181), HemD (COG1587), HemE (COG0407), HemF (COG0408), HemY (COG1232), HemJ (COG1981), CysG2 (COG1648)
